A KEGG organism pathway
Organism: Apis laboriosa (Himalayan honeybee) (Eukaryotes > Animals > Insects > Hymenoptera)
Genes are placed on KEGG's reference pathway by orthology. The organism may not use every step.

## Reactions
Lc3Cer => Lc4Cer. UDP-D-galactose + Lc3Cer <=> UDP + Lc4Cer (R06006, EC 2.4.1.86). Catalysed by beta-1,3-galactosyltransferase 1: 122714353.
Lc4Cer => IV2Fuc-Lc4Cer. GDP-L-fucose + Lc4Cer <=> GDP + IV2Fuc-Lc4Cer (R06156, EC 2.4.1.69). Catalysed by galactoside 2-L-fucosyltransferase 1/2: 122712867.
(Gal)3 (Glc)1 (GlcNAc)1 (Cer)1 => Type IB glycolipid. GDP-L-fucose + G00038 <=> GDP + Type IB glycolipid (R06170, EC 2.4.1.69). Catalysed by galactoside 2-L-fucosyltransferase 1/2: 122712867.
nLc6Cer => VI2Fuc-nLc6. GDP-L-fucose + nLc6Cer <=> GDP + VI2Fuc-nLc6 (R06035, EC 2.4.1.69). Catalysed by galactoside 2-L-fucosyltransferase 1/2: 122712867.
IV3Gala-nLc4-Cer => Type II B antigen. GDP-L-fucose + IV3Gala-nLc4-Cer <=> GDP + Type II B antigen (R06027, EC 2.4.1.-). Catalysed by galactoside 2-L-fucosyltransferase 1/2: 122712867.
Paragloboside => IV2Fuc-nLc4Cer. GDP-L-fucose + Paragloboside <=> GDP + IV2Fuc-nLc4Cer (R06024, EC 2.4.1.69). Catalysed by galactoside 2-L-fucosyltransferase 1/2: 122712867.
Paragloboside => IV4Gala-nLc4-Cer. UDP-D-galactose + Paragloboside <=> UDP + IV4Gala-nLc4-Cer (R11375, EC 2.4.1.228). Catalysed by lactosylceramide 4-alpha-galactosyltransferase: 122719560.
Gal-TypeIIA glycolipid => Type IIIH glycolipid. GDP-L-fucose + Gal-TypeIIA glycolipid <=> GDP + Type IIIH glycolipid (R06031, EC 2.4.1.69). Catalysed by galactoside 2-L-fucosyltransferase 1/2: 122712867.
(Gal)4 (GalNAc)1 (Glc)1 (GlcNAc)2 (LFuc)1 (Cer)1 => (Gal)4 (GalNAc)1 (Glc)1 (GlcNAc)2 (LFuc)2 (Cer)1. GDP-L-fucose + G00073 <=> GDP + G00074 (R06041, EC 2.4.1.69). Catalysed by galactoside 2-L-fucosyltransferase 1/2: 122712867.
GDP-L-fucose + iso-nLc8Cer <=> GDP + Monofucosyllactoisooctaosylceramide (R06085, EC 2.4.1.69). Catalysed by galactoside 2-L-fucosyltransferase 1/2: 122712867.
GDP-L-fucose + Monofucosyllactoisooctaosylceramide <=> GDP + G00079 (R06086, EC 2.4.1.69). Catalysed by galactoside 2-L-fucosyltransferase 1/2: 122712867.
GDP-L-fucose + iso-nLc8Cer <=> GDP + Monofucosyllactoisooctaosylceramide (R06089, EC 2.4.1.69). Catalysed by galactoside 2-L-fucosyltransferase 1/2: 122712867.
GDP-L-fucose + Monofucosyllactoisooctaosylceramide <=> GDP + G00079 (R06090, EC 2.4.1.69). Catalysed by galactoside 2-L-fucosyltransferase 1/2: 122712867.

The pathway described above: Glycosphingolipid biosynthesis - lacto and neolacto series - Apis laboriosa (Himalayan honeybee)
KEGG pathway alab00601
Class: Metabolism > Glycan biosynthesis and metabolism
